Organism: Bifidobacterium gallicum DSM 20093 = LMG 11596. Proteins placed by automatic annotation (unreviewed entries).

Sub-pathway: dimethylallyl diphosphate from (2E)-4-hydroxy-3-methylbutenyl diphosphate
Step 1 of 1: 4-hydroxy-3-methylbut-2-enyl diphosphate reductase (EC 1.17.7.4). Genes: ispH (BGLCM_0793, D1NSY9)
  isopentenyl diphosphate + 2 oxidized [2Fe-2S]-[ferredoxin] + H2O = (2E)-4-hydroxy-3-methylbut-2-enyl diphosphate + 2 reduced [2Fe-2S]-[ferredoxin] + 2 H(+) [RHEA:24488]
  dimethylallyl diphosphate + 2 oxidized [2Fe-2S]-[ferredoxin] + H2O = (2E)-4-hydroxy-3-methylbut-2-enyl diphosphate + 2 reduced [2Fe-2S]-[ferredoxin] + 2 H(+) [RHEA:24825]

Pathway: dimethylallyl diphosphate biosynthesis (isoprenoid biosynthesis) in Bifidobacterium gallicum DSM 20093 = LMG 11596.
